A KEGG organism pathway
Organism: Podarcis raffonei (Aeolian wall lizard) (Eukaryotes > Animals > Reptiles > Squamata)
The steps and any description are KEGG's general ones. This genome's genes are matched to them by orthology.

## Reaction sequence 1
(1) Acetyl-CoA <=> Acetoacetyl-CoA. 2 Acetyl-CoA <=> CoA + Acetoacetyl-CoA (R00238, EC 2.3.1.9). Catalysed by acetyl-CoA C-acetyltransferase: ACAT2 (128410709), ACAT1 (128412618).
(2) Acetoacetyl-CoA + Acetyl-CoA => (S)-3-Hydroxy-3-methylglutaryl-CoA. (S)-3-Hydroxy-3-methylglutaryl-CoA + CoA <=> Acetyl-CoA + H2O + Acetoacetyl-CoA (R01978, EC 2.3.3.10). Catalysed by hydroxymethylglutaryl-CoA synthase: HMGCS2 (128415174), HMGCS1 (128423589).
(3) (S)-3-Hydroxy-3-methylglutaryl-CoA => (R)-Mevalonate. (R)-Mevalonate + CoA + 2 NADP+ <=> (S)-3-Hydroxy-3-methylglutaryl-CoA + 2 NADPH + 2 H+ (R02082, EC 1.1.1.34). Catalysed by hydroxymethylglutaryl-CoA reductase (NADPH): HMGCR (128423514).
(4) (R)-Mevalonate => (R)-5-Phosphomevalonate. ATP + (R)-Mevalonate <=> ADP + (R)-5-Phosphomevalonate (R02245, EC 2.7.1.36). Catalysed by mevalonate kinase: MVK (128400793).
(5) (R)-5-Phosphomevalonate => (R)-5-Diphosphomevalonate. ATP + (R)-5-Phosphomevalonate <=> ADP + (R)-5-Diphosphomevalonate (R03245, EC 2.7.4.2). Catalysed by phosphomevalonate kinase: PMVK (128404479).
(6) (R)-5-Diphosphomevalonate => Isopentenyl diphosphate. ATP + (R)-5-Diphosphomevalonate <=> ADP + Orthophosphate + Isopentenyl diphosphate + CO2 (R01121, EC 4.1.1.33). Catalysed by diphosphomevalonate decarboxylase: MVD (128419374).
(7) Isopentenyl diphosphate <=> Dimethylallyl diphosphate (R01123, EC 5.3.3.2). Catalysed by isopentenyl-diphosphate Delta-isomerase: 128424173.

## Reaction sequence 2
(1) Dimethylallyl diphosphate + Isopentenyl diphosphate => Geranyl diphosphate. Dimethylallyl diphosphate + Isopentenyl diphosphate <=> Diphosphate + Geranyl diphosphate (R01658, EC 2.5.1.1). Catalysed by farnesyl diphosphate synthase: FDPS (128403625); geranylgeranyl diphosphate synthase, type III: GGPS1 (128410837).
(2) Geranyl diphosphate + Isopentenyl diphosphate => trans,trans-Farnesyl diphosphate. Geranyl diphosphate + Isopentenyl diphosphate <=> Diphosphate + trans,trans-Farnesyl diphosphate (R02003, EC 2.5.1.10). Catalysed by farnesyl diphosphate synthase: FDPS; geranylgeranyl diphosphate synthase, type III: GGPS1.
(3) trans,trans-Farnesyl diphosphate + Isopentenyl diphosphate => Geranylgeranyl diphosphate. trans,trans-Farnesyl diphosphate + Isopentenyl diphosphate <=> Diphosphate + Geranylgeranyl diphosphate (R02061, EC 2.5.1.29). Catalysed by geranylgeranyl diphosphate synthase, type III: GGPS1.

## Further reactions
* Isopentenyl phosphate => Isopentenyl diphosphate. ATP + Isopentenyl phosphate <=> ADP + Isopentenyl diphosphate (R10093, EC 2.7.4.26). Catalysed by isopentenyl phosphate kinase: 128416223.
* trans,trans-Farnesyl diphosphate => ditrans,polycis-Polyprenyl diphosphate. trans,trans-Farnesyl diphosphate + n Isopentenyl diphosphate <=> ditrans,polycis-Polyprenyl diphosphate + n Diphosphate (R05556, EC 2.5.1.87). Catalysed by ditrans,polycis-polyprenyl diphosphate synthase: DHDDS (128418707); dehydrodolichyl diphosphate syntase complex subunit NUS1: NUS1 (128410480).
* trans,trans-Farnesyl diphosphate => all-trans-Decaprenyl diphosphate. trans,trans-Farnesyl diphosphate + 7 Isopentenyl diphosphate <=> all-trans-Decaprenyl diphosphate + 7 Diphosphate (R09249, EC 2.5.1.91). Catalysed by decaprenyl-diphosphate synthase subunit 1: PDSS1 (128424201); decaprenyl-diphosphate synthase subunit 2: PDSS2 (128410400).
* trans,trans-Farnesyl diphosphate => S-Farnesyl protein. trans,trans-Farnesyl diphosphate + Protein-cysteine <=> S-Farnesyl protein + Diphosphate (R09844, EC 2.5.1.58). Catalysed by protein farnesyltransferase subunit beta: FNTB (128419464); protein farnesyltransferase/geranylgeranyltransferase type-1 subunit alpha: FNTA (128404824).
* S-Farnesyl protein => Protein C-terminal S-farnesyl-L-cysteine. S-Farnesyl protein + H2O <=> Protein C-terminal S-farnesyl-L-cysteine + Peptide (R09845, EC 3.4.24.84). Catalysed by STE24 endopeptidase: ZMPSTE24 (128418600); intramembrane prenyl-peptidase: RCE1 (128403459).
* Protein C-terminal S-farnesyl-L-cysteine => Protein C-terminal S-farnesyl-L-cysteine methyl ester. S-Adenosyl-L-methionine + Protein C-terminal S-farnesyl-L-cysteine <=> S-Adenosyl-L-homocysteine + Protein C-terminal S-farnesyl-L-cysteine methyl ester (R04496, EC 2.1.1.100). Catalysed by protein-S-isoprenylcysteine O-methyltransferase: ICMT (128419572).
* Farnesylcysteine => 2-trans,6-trans-Farnesal. Farnesylcysteine + Oxygen + H2O <=> 2-trans,6-trans-Farnesal + L-Cysteine + Hydrogen peroxide (R09562, EC 1.8.3.5, 1.8.3.6). Catalysed by prenylcysteine oxidase / farnesylcysteine lyase: PCYOX1 (128420038).

Name of this pathway: Terpenoid backbone biosynthesis - Podarcis raffonei (Aeolian wall lizard)
KEGG pathway praf00900
Class: Metabolism > Metabolism of terpenoids and polyketides

## Modules complete in this genome
* C10-C20 isoprenoid biosynthesis, non-plant eukaryotes (M00367)
* C5 isoprenoid biosynthesis, mevalonate pathway (M00095)
